One subsystem of AGORA2 Marinospirillum alkaliphilum DSM 21637, a genome-scale metabolic model of Marinospirillum alkaliphilum DSM 21637, version 2.01: 13 reactions and 15 genes.
Reactions are grouped by the subsystem they have in other AGORA2 strains.

- L-aspartate + ATP -> 4-Phospho-L-aspartate + ADP in the cytoplasm. aspartate kinase, irreversible, encoded by BT114_RS13190.
- L-Aspartate 4-semialdehyde + NADP+ + phosphate <-> 4-Phospho-L-aspartate + H+ + NADPH in the cytoplasm. aspartate-semialdehyde dehydrogenase (EC 1.2.1.11), encoded by BT114_RS08480.
- S-Aminomethyldihydrolipoylprotein + 5,6,7,8-Tetrahydrofolate -> Dihydrolipolprotein + 5,10-Methylenetetrahydrofolate + Ammonium in the cytoplasm. glycine cleavage complex (EC 2.1.2.10), encoded by BT114_RS06560 and unknown gene.
- Dihydrolipolprotein + NAD+ -> H+ + Lipoylprotein + NADH in the cytoplasm. glycine-cleavage complex (EC 1.8.1.4), encoded by BT114_RS04805 or (unknown gene and BT114_RS06560) or unknown genes and BT114_RS06560).
- L-serine + 5,6,7,8-Tetrahydrofolate <-> Glycine + H2O + 5,10-Methylenetetrahydrofolate in the cytoplasm. Glycine Hydroxymethyltransferase, Reversible (EC 2.1.2.1), encoded by BT114_RS03790.
- L-homoserine + NAD+ <-> L-Aspartate 4-semialdehyde + H+ + NADH in the cytoplasm. homoserine dehydrogenase (NADH) (EC 1.1.1.3), encoded by BT114_RS05540.
- L-homoserine + NADP+ <-> L-Aspartate 4-semialdehyde + H+ + NADPH in the cytoplasm. homoserine dehydrogenase (NADPH) (EC 1.1.1.3), encoded by BT114_RS05540.
- ATP + L-homoserine -> ADP + H+ + O-phosphonato-L-homoserine(2-) in the cytoplasm. homoserine kinase (EC 2.7.1.39), encoded by BT114_RS08080.
- H2O + O-phosphonato-L-homoserine(2-) -> phosphate + L-threonine in the cytoplasm. Threonine Synthase (EC 4.2.3.1), encoded by BT114_RS05545.
- L-threonine -> 2-Oxobutanoate + Ammonium in the cytoplasm. L-Threonine Deaminase (EC 4.3.1.19), encoded by BT114_RS07485.
- 3-Phospho-D-glycerate + NAD+ <-> 3-phosphonatooxypyruvate(3-) + H+ + NADH in the cytoplasm. 3-Phospho-D-glycerateNAD+ 2-oxidoreductase (EC 1.1.1.95), encoded by BT114_RS08770 or BT114_RS03740 or BT114_RS12755.
- 3-phosphonatooxypyruvate(3-) + L-glutamate -> 2-Oxoglutarate + O-Phospho-L-serine in the cytoplasm. Phosphoserine Transaminase (EC 2.6.1.52), encoded by BT114_RS01115.
- H2O + O-Phospho-L-serine -> phosphate + L-serine in the cytoplasm. Phosphoserine Phosphatase (L-Serine) (EC 3.1.3.3), encoded by BT114_RS05975 or BT114_RS08080 or BT114_RS10925.

Genes: BT114_RS08480, BT114_RS13190, BT114_RS06560, BT114_RS04805, BT114_RS03790, BT114_RS05540, BT114_RS08080, BT114_RS08770, BT114_RS03740, BT114_RS12755, BT114_RS01115, BT114_RS05975, BT114_RS10925, BT114_RS07485, BT114_RS05545

Subsystem: Glycine, serine, alanine, and threonine metabolism